Pathway: DNA replication - Corynebacterium callunae
KEGG pathway ccn03030
Organism: Corynebacterium callunae (Prokaryotes > Bacteria > Actinomycetota > Corynebacterium)
Genes are placed on KEGG's reference pathway by orthology. The organism may not use every step.
Class: Genetic Information Processing > Replication and repair

A complex network of interacting proteins and enzymes is required for DNA replication. Generally, DNA replication follows a multistep enzymatic pathway. At the DNA replication fork, a DNA helicase (DnaB or MCM complex) precedes the DNA synthetic machinery and unwinds the duplex parental DNA in cooperation with the SSB or RPA. On the leading strand, replication occurs continuously in a 5 to 3 direction, whereas on the lagging strand, DNA replication occurs discontinuously by synthesis and joining of short Okazaki fragments. In prokaryotes, the leading strand replication apparatus consists of a DNA polymerase (pol III core), a sliding clamp (beta), and a clamp loader (gamma delta complex). The DNA primase (DnaG) is needed to form RNA primers. Normally, during replication of the lagging-strand DNA template, an RNA primer is removed either by an RNase H or by the 5 to 3 exonuclease activity of DNA pol I, and the DNA ligase joins the Okazaki fragments. In eukaryotes, three DNA polymerases (alpha, delta, and epsilon) have been identified. DNA primase forms a permanent complex with DNA polymerase alpha. PCNA and RFC function as a clamp and a clamp loader. FEN 1 and RNase H1 remove the RNA from the Okazaki fragments and DNA ligase I joins the DNA.

## Genes
* H924_01065: DNA polymerase III subunit epsilon [K02342; EC 2.7.7.7]
* H924_05750: DNA polymerase III subunit epsilon [K02342; EC 2.7.7.7]
* H924_05940: DNA polymerase III epsilon subunit [K02342; EC 2.7.7.7]
* H924_08880: hypothetical protein [K02342; EC 2.7.7.7]
* H924_13370: hypothetical protein [K02342; EC 2.7.7.7]
* dnaE (H924_08965): DNA polymerase III subunit alpha [K02337; EC 2.7.7.7]
* H924_01040: DNA polymerase III subunits gamma and tau [K02343; EC 2.7.7.7]
* H924_01350: DNA polymerase III subunit delta' [K02341; EC 2.7.7.7]
* H924_09865: hypothetical protein [K02340; EC 2.7.7.7]
* H924_00010: DNA polymerase III subunit beta [K02338; EC 2.7.7.7]
* H924_12505: replicative DNA helicase [K02314; EC 5.6.2.3]
* dnaG (H924_09530): DNA primase [K02316; EC 2.7.7.101]
* H924_03830: hypothetical protein [K03111]
* H924_04785: single-stranded DNA-binding protein [K03111]
* H924_10310: hypothetical protein [K03111]
* H924_12515: single-stranded DNA-binding protein [K03111]
* H924_09420: bifunctional RNase H/acid phosphatase [K22316; EC 3.1.26.4, 3.1.3.73]
* rnhB (H924_08590): ribonuclease HII [K03470; EC 3.1.26.4]
* H924_06225: DNA polymerase I [K02335; EC 2.7.7.7]
* ligA (H924_05755): NAD-dependent DNA ligase LigA [K01972; EC 6.5.1.2]
